Organism: Rattus norvegicus

Inferred computationally, by protein orthology, from the curated human pathway; names of forms and residue numbers follow that pathway's proteins.

Steps in order:

(1) Beta-catenin migrates to the nucleus
phospho-Ctnnb1 {O-phospho-L-serine at 552} [cytosol] => phospho-Ctnnb1 {O-phospho-L-serine at 552} [nucleoplasm]
PMID: 22014570, 10198061, 20453844, 35033019, 15208637, 24342833, 15173161
Followed by: step 2

(2) Beta-catenin enhances association of IRF3 with CBP/p300
Promotor region of interferon beta + p-T,4S-IRF3:p-T,4S-IRF3 + phospho-Ctnnb1 {O-phospho-L-serine at 552} + CBP/p300 => beta-catenin:IRF3:p300
Takes place in: nucleoplasm
Where:
  p-T,4S-IRF3:p-T,4S-IRF3 = complex of 2 phospho-Irf3 {O-phospho-L-serine at 396, O-phospho-L-serine at 398, O-phospho-L-serine at 402, O-phospho-L-serine at 405, O-phospho-L-threonine at 404}
  CBP/p300 = any of CREBBP, EP300
  beta-catenin:IRF3:p300 = complex of Promotor region of interferon beta, p-T,4S-IRF3:p-T,4S-IRF3, phospho-Ctnnb1 {O-phospho-L-serine at 552}, CBP/p300
PMID: 20453844, 9541017
Follows, from another pathway: Dimerized phospho-IRF3 migrates to the nucleus

Members (4): Crebbp, Ctnnb1, Ep300, Irf3

Pathway: LRR FLII-interacting protein 1 (LRRFIP1) activates type I IFN production
Reactome R-RNO-3134973

Parent pathway: Cytosolic sensors of pathogen-associated DNA

PMID: 20453844, 9671805